Organism: Metarhizium acridum CQMa 102. Proteins placed by automatic annotation (unreviewed entries).

Member: acyl-CoA oxidase (EC 1.3.3.6). Genes: MAC_05128 (E9E5I0)
  a 2,3-saturated acyl-CoA + O2 = a (2E)-enoyl-CoA + H2O2 [RHEA:38959]

Pathway: peroxisomal fatty acid beta-oxidation (lipid metabolism) in Metarhizium acridum CQMa 102.
